# Photosynthesis > photophosphorylation > photosystem II > photosynthetic acclimation > regulatory acetylation > lysine acetyltransferase (NSI)

Organism: Miscanthus sinensis
Source: MapMan bin assignment (PLAZA 5.0)

Genes assigned to this bin (2):
- Misin16G176300
- MisinT503900

Identifier: 1.1.1.5.2.1
Parent bin: Photosynthesis > photophosphorylation > photosystem II > photosynthetic acclimation > regulatory acetylation
